Oxidoreductases: acting on a sulfur group of donors (EC 1.8) in the metabolic network rhea_SALRD of Salinibacter ruber (strain DSM 13855 / M31)

- adenylyl-sulfate reductase (thioredoxin): [thioredoxin]-dithiol + adenosine 5'-phosphosulfate <=> [thioredoxin]-disulfide + AMP + sulfite [generic compartment 1]. Genes: SRU_0422. EC 1.8.4.10
